UDP-alpha-D-xylose biosynthesis in Candidatus Thiomargarita nelsonii

Class: Nucleotide-sugar biosynthesis. Proteins placed by automatic annotation (unreviewed entries).

Other members. Genes: THIOM_000403 (A0A176S6U3)
